# Fructose and mannose metabolism - Brevibacterium linens BS258
KEGG pathway bly00051
Organism: Brevibacterium linens BS258 (Prokaryotes > Bacteria > Actinomycetota > Brevibacterium)
The steps and any description are KEGG's general ones. This genome's genes are matched to them by orthology.
Class: Metabolism > Carbohydrate metabolism

GDP-Man biosynthesis, Fru-6P => GDP-Man (module M01000, complete in this genome):
1) D-Fructose 6-phosphate <=> D-Mannose 6-phosphate. D-Mannose 6-phosphate <=> D-Fructose 6-phosphate (R00772, EC 5.3.1.8). Catalysed by mannose-6-phosphate isomerase: A2T55_07060.
2) D-Mannose 6-phosphate <=> D-Mannose 1-phosphate (R01818, EC 5.4.2.8). Catalysed by phosphomannomutase: manB (A2T55_07110), A2T55_13020.
3) D-Mannose 1-phosphate => GDP-mannose. GTP + D-Mannose 1-phosphate <=> Diphosphate + GDP-mannose (R00885, EC 2.7.7.13). Catalysed by mannose-1-phosphate guanylyltransferase: A2T55_12760.

Further reactions:
- D-Fructose => D-Fructose 6-phosphate. ATP + D-Fructose <=> ADP + D-Fructose 6-phosphate (R00760, EC 2.7.1.4). Catalysed by fructokinase: A2T55_07445.
- D-Fructose 6-phosphate => D-Fructose 1,6-bisphosphate. ATP + D-Fructose 6-phosphate <=> ADP + D-Fructose 1,6-bisphosphate (R00756, EC 2.7.1.11). Catalysed by ATP-dependent phosphofructokinase / diphosphate-dependent phosphofructokinase: A2T55_05855.
- D-Fructose 1,6-bisphosphate => D-Fructose 6-phosphate. D-Fructose 1,6-bisphosphate + H2O <=> D-Fructose 6-phosphate + Orthophosphate (R00762, EC 3.1.3.11). Catalysed by fructose-1,6-bisphosphatase II: A2T55_07330.
- D-Fructose 6-phosphate <=> D-Fructose 1,6-bisphosphate. Diphosphate + D-Fructose 6-phosphate <=> Orthophosphate + D-Fructose 1,6-bisphosphate (R00764, EC 2.7.1.90). Catalysed by ATP-dependent phosphofructokinase / diphosphate-dependent phosphofructokinase: A2T55_05855.
- D-Fructose 1,6-bisphosphate <=> D-Glyceraldehyde 3-phosphate. D-Fructose 1,6-bisphosphate <=> Glycerone phosphate + D-Glyceraldehyde 3-phosphate (R01068, EC 4.1.2.13). Catalysed by fructose-bisphosphate aldolase, class II: A2T55_16250.
- D-Glyceraldehyde 3-phosphate <=> Glycerone phosphate (R01015, EC 5.3.1.1). Catalysed by triosephosphate isomerase (TIM): A2T55_09655.
- D-Fructose 1-phosphate <=> Glycerone phosphate + D-Glyceraldehyde (R02568, EC 4.1.2.13). Catalysed by fructose-bisphosphate aldolase, class II: A2T55_16250.
- D-Allose 6-phosphate <=> D-Allulose 6-phosphate (R09030, EC 5.3.1.6). Catalysed by ribose 5-phosphate isomerase B: A2T55_08335.
- Mannitol <=> D-Fructose. Mannitol + NAD+ <=> D-Fructose + NADH + H+ (R00868, EC 1.1.1.67). Catalysed by mannitol 2-dehydrogenase: A2T55_13135.

Modules complete in this genome:
- GDP-Man biosynthesis, Fru-6P => GDP-Man (M01000)
